MapMan bin: Protein homeostasis > proteolysis > serine-type peptidase activities > S8-class protease (subtilisin) families > protease (SBT6.1)
Species: Saccharum spontaneum
Database: MapMan bin assignment (PLAZA 5.0)
Identifier: 19.4.2.1.6
Parent bin: Protein homeostasis > proteolysis > serine-type peptidase activities > S8-class protease (subtilisin) families

Genes assigned to this bin (3):
- Sspon.08G0014050-2B
- Sspon.08G0014050-3D
- Sspon.08G0014050-1A
